L-valine degradation in Microchloropsis gaditana

Class: Amino-acid degradation. Proteins placed by automatic annotation (unreviewed entries).

Member: 3-hydroxyisobutyrate dehydrogenase (EC 1.1.1.31). Genes: Naga_100008g119 (W7TLP3)
  3-hydroxy-2-methylpropanoate + NAD(+) = 2-methyl-3-oxopropanoate + NADH + H(+) [RHEA:17681]
